Wolbachia endosymbiont of Ostrinia scapulalis wSca
==================================================

Carbohydrate-active enzymes of this genome, by CAZy family (locus or protein name [GenBank protein]).
Taxonomy ID: 183754
Lineage: cellular organisms; Bacteria; Pseudomonadati; Pseudomonadota; Alphaproteobacteria; Rickettsiales; Anaplasmataceae; Wolbachieae; Wolbachia; unclassified Wolbachia
Glycoside Hydrolases (GH) in 2 proteins; GlycosylTransferases (GT) in 4 proteins; Carbohydrate Esterases (CE) in 1 proteins

GH5
  M1L26_000956 [URG41606.1]
GH25
  M1L26_000703 [URG40620.1]
GT2
  M1L26_000937 [URG40813.1]
GT4
  M1L26_000207 [URG41204.1]
GT28
  M1L26_000068 [URG41091.1]
GT119
  M1L26_001236 (RodA) [URG41036.1]
CE4
  M1L26_000787 [URG40683.1]